A KEGG organism pathway
Organism: Strigops habroptila (Kakapo) (Eukaryotes > Animals > Birds > Psittaciformes)
The steps and any description are KEGG's general ones. This genome's genes are matched to them by orthology.

[Interactions and regulation (reference wiring, genes placed by orthology)]
* The complex of TRDN + 115607733 [ASPH] + RYR2 binds CASQ2.
* Calcium cation binds TNNC1.
* TNNC1 binds TNNT2.
* TNNT2 binds TPM1 group (TPM1, TPM3, TPM2, TPM4, 115609501 [TPM3]).
* TPM1 group binds ACTC1/115606000 [ACTC1].
* ACTC1/115606000 [ACTC1] binds MYL2 group (MYL2, MYL3, MYL4, 115602616 [MYH6_7]).
* Calcium cation dissociates from TNNC1.
* TNNT2 binds TNNC1.
* ACTC1/115606000 [ACTC1] dissociates from MYL2 group.

[Genes]
* 115601280: cytochrome b-c1 complex subunit Rieske, mitochondrial [K00411; EC 7.1.1.8]
* 115619220: cytochrome b-c1 complex subunit Rieske, mitochondrial-like [K00411; EC 7.1.1.8]
* 115608406: LOW QUALITY PROTEIN: cytochrome c1, heme protein, mitochondrial [K00413]
* 115614725: cytochrome b-c1 complex subunit 1, mitochondrial [K00414]
* 115606175: cytochrome b-c1 complex subunit 2, mitochondrial isoform X1 [K00415]
* 115611428: cytochrome b-c1 complex subunit 6, mitochondrial isoform X1 [K00416]
* 115605274: cytochrome b-c1 complex subunit 7 isoform X1 [K00417]
* 115615852: cytochrome b-c1 complex subunit 8 [K00418]
* 115614572: cytochrome b-c1 complex subunit 9 [K00419]
* 115618157: cytochrome b-c1 complex subunit 10 [K00420]
* 115607733: aspartate beta-hydroxylase [K00476; EC 1.14.11.16]
* ATP1A1 (115601457): sodium/potassium-transporting ATPase subunit alpha-1 [K01539; EC 7.2.2.13]
* ATP1B2 (115602931): sodium/potassium-transporting ATPase subunit beta-2 isoform X1 [K01540]
* ATP1B1 (115603878): sodium/potassium-transporting ATPase subunit beta-1 [K01540]
* ATP1B3 (115612045): sodium/potassium-transporting ATPase subunit beta-3 [K01540]
* ATP1B4 (115613345): protein ATP1B4 isoform X1 [K01540]
* 115600982: cytochrome c oxidase subunit 4 isoform 1, mitochondrial [K02263]
* 115619156: cytochrome c oxidase subunit 4 isoform 1, mitochondrial-like [K02263]
* 115613231: cytochrome c oxidase subunit 5A, mitochondrial [K02264]
* 115618451: cytochrome c oxidase subunit 5B, mitochondrial [K02265]
* 115609314: cytochrome c oxidase subunit 6A2, mitochondrial-like [K02266]
* 115614439: cytochrome c oxidase subunit 6A2, mitochondrial [K02266]
* 115603368: cytochrome c oxidase subunit 6B1 [K02267]
* 115605752: cytochrome c oxidase subunit 6C [K02268]
* 115609633: cytochrome c oxidase subunit 7A2, mitochondrial [K02270]
* COX7A2L (115613757): cytochrome c oxidase subunit 7A-related protein, mitochondrial isoform X1 [K02270]
* 115612667: cytochrome c oxidase subunit 7B, mitochondrial [K02271]
* 115600678: cytochrome c oxidase subunit 7C, mitochondrial [K02272]
* 115607588: cytochrome c oxidase subunit 8B, mitochondrial [K02273]
* CACNA1C (115605742): voltage-dependent L-type calcium channel subunit alpha-1C isoform X1 [K04850]
* CACNA1D (115614870): voltage-dependent L-type calcium channel subunit alpha-1D isoform X1 [K04851]
* CACNA1S (115602452): voltage-dependent L-type calcium channel subunit alpha-1S [K04857]
* CACNA2D1 (115605351): voltage-dependent calcium channel alpha-2/delta-1 [K04858]
* CACNA2D2 (115614605): voltage-dependent calcium channel alpha-2/delta-2 [K04859]
* CACNA2D3 (115614872): voltage-dependent calcium channel alpha-2/delta-3 [K04860]
* CACNA2D4 (115605596): voltage-dependent calcium channel alpha-2/delta-4 [K04861]
* CACNB1 (115617734): voltage-dependent calcium channel beta-1 [K04862]
* CACNB2 (115603896): voltage-dependent calcium channel beta-2 [K04863]
* CACNB4 (115607847): voltage-dependent calcium channel beta-4 [K04865]
* CACNG1 (115616730): voltage-dependent calcium channel gamma-1 [K04866]
* CACNG2 (115604917): voltage-dependent calcium channel gamma-2 [K04867]
* CACNG3 (115606778): voltage-dependent calcium channel gamma-3 [K04868]
* CACNG4 (115616727): voltage-dependent calcium channel gamma-4 [K04869]
* CACNG5 (115616729): voltage-dependent calcium channel gamma-5 [K04870]
* CACNG7 (115602905): voltage-dependent calcium channel gamma-7 [K04872]
* CACNG8 (115602897): voltage-dependent calcium channel gamma-8 [K04873]
* RYR2 (115613730): ryanodine receptor 2 [K04962]
* SLC9A1 (115615511): sodium/hydrogen exchanger 1 isoform X1 [K05742]
* SLC8A3 (115607281): sodium/calcium exchanger 3 isoform X1 [K05849]
* SLC8A1 (115609918): sodium/calcium exchanger 1 isoform X1 [K05849]
* ATP2A3 (115601953): P-type Ca2+ transporter type 2A [K05853; EC 7.2.2.10]
* ATP2A2 (115614277): P-type Ca2+ transporter type 2A [K05853; EC 7.2.2.10]
* TNNC1 (115614732): troponin C, slow skeletal and cardiac muscles [K05865]
* TPM3 (115602715): tropomyosin alpha-3 chain isoform X1 [K09290]
* 115609501: LOW QUALITY PROTEIN: tropomyosin beta chain-like [K09290]
* TPM2 (115619814): tropomyosin beta chain isoform X1 [K09290]
* MYL2 (115614657): LOW QUALITY PROTEIN: myosin regulatory light chain 2, ventricular/cardiac muscle isoform [K10351]
* TPM1 (115612575): tropomyosin alpha-1 chain isoform X1 [K10373]
* TPM4 (115618351): tropomyosin alpha-4 chain isoform X1 [K10375]
* SLC9A7 (115604087): sodium/hydrogen exchanger 7 isoform X1 [K12041]
* SLC9A6 (115612569): sodium/hydrogen exchanger 6 [K12041]
* TNNT2 (115602432): troponin T, cardiac muscle isoform X1 [K12045]
* 115606000: actin, alpha skeletal muscle B-like [K12314]
* ACTC1 (115606898): actin, alpha cardiac muscle 1 [K12314]
* MYL3 (115608520): myosin light chain 3 [K12749]
* MYL4 (115617910): myosin light chain 4 [K12750]
* 115602616: myosin-6 [K17751]
* CASQ2 (115601503): calsequestrin 2 [K23445]
* TRDN (115609714): triadin [K23449]

Name of this pathway: Cardiac muscle contraction - Strigops habroptila (Kakapo)
KEGG pathway shab04260
Class: Organismal Systems > Circulatory system
